Organism: Eucalyptus grandis
Source: MapMan bin assignment (PLAZA 5.0)

Genes assigned to this bin (1):
- LOC104418740 (EKC/KEOPS complex subunit Tprkb)

MapMan bin: RNA processing > RNA modification > N6-threonylcarbamoylation > KEOPS/EKC threonylcarbamoyl-AMP synthase complex > component CGI121
Identifier: 16.5.2.2.3
Parent bin: RNA processing > RNA modification > N6-threonylcarbamoylation > KEOPS/EKC threonylcarbamoyl-AMP synthase complex
